A KEGG organism pathway
Organism: Fusarium poae (Eukaryotes > Fungi > Ascomycetes > Sordariomycetes)
Projected from a reference pathway through KEGG orthologs, so not all of it need apply to this organism.

Interactions and regulation (reference wiring, genes placed by orthology):
- Key: -> activation, -| inhibition, => induced expression, =| repressed expression, --- binding, -+- dissociation, ..> indirect effect, -/- lost interaction, ... state change.
- YPT5 --- FPOAC1_004631 [PIK3C3]
- the complex of DHC1/FPOAC1_000449 [DYNC1I]/FPOAC1_012250 [DYNC1LI] + FPOAC1_008558 [RAB7A] --- the complex of TUB1_1/TUB1_2 + TUB2_1 group (TUB2_1, TUB2_2, TUB2_3, FPOAC1_010322 [TUBB])
- TUB1_1/TUB1_2 --- TUB2_1 group

Genes:
- FPOAC1_008461: hypothetical protein [K08517]
- YPT5 (FPOAC1_000717): GTPase Ypt5 [K07888]
- FPOAC1_004631: hypothetical protein [K00914; EC 2.7.1.137]
- VPS27 (FPOAC1_004662): Vacuolar protein-sorting-associated protein 27 [K12182]
- VMA1 (FPOAC1_010760): H(+)-transporting V1 sector ATPase subunit A [K02145; EC 7.1.2.2]
- VMA2 (FPOAC1_000663): Vacuolar ATP synthase subunit B [K02147]
- FPOAC1_001427: hypothetical protein [K02148]
- VMA8 (FPOAC1_006744): H(+)-transporting V1 sector ATPase subunit D [K02149]
- VMA4 (FPOAC1_004712): V-ATPase V1 sector subunit E [K02150]
- VMA7 (FPOAC1_012071): H(+)-transporting V1 sector ATPase subunit F [K02151]
- FPOAC1_002789: hypothetical protein [K02152]
- FPOAC1_002052: hypothetical protein [K02153]
- FPOAC1_000863: hypothetical protein [K02154]
- VMA6 (FPOAC1_009641): H(+)-transporting V0 sector ATPase subunit d [K02146]
- FPOAC1_001237: hypothetical protein [K02144]
- VMA3 (FPOAC1_003082): H(+)-transporting V0 sector ATPase subunit c [K02155]
- VMA11 (FPOAC1_004692): v-type proton ATPase 16 kDa proteolipid subunit 2 [K02155]
- FPOAC1_008197: hypothetical protein [K02155]
- VMA16 (FPOAC1_008384): H(+)-transporting V0 sector ATPase subunit c'' [K03661]
- FPOAC1_008558: hypothetical protein [K07897; EC 3.6.5.2]
- DHC1 (FPOAC1_012048): Dynein heavy chain cytoplasmic [K10413]
- FPOAC1_000449: hypothetical protein [K10415]
- FPOAC1_012250: hypothetical protein [K10416]
- TUB1_1 (FPOAC1_000417): alpha-tubulin [K07374]
- TUB1_2 (FPOAC1_000665): alpha-tubulin [K07374]
- FPOAC1_010322: hypothetical protein [K07375]
- TUB2_1 (FPOAC1_012131): beta-tubulin [K07375]
- TUB2_2 (FPOAC1_012935): Tubulin beta chain (Beta tubulin) [K07375]
- TUB2_3 (FPOAC1_013897): Tubulin beta chain (Beta tubulin) [K07375]
- FPOAC1_000301: hypothetical protein [K00921; EC 2.7.1.150]
- FPOAC1_010315: hypothetical protein [K10089]
- SEC61 (FPOAC1_012788): translocon subunit [K10956]
- SBH1 (FPOAC1_001636): Arf guanine nucleotide exchange factor sbh1 [K09481]
- FPOAC1_005024: hypothetical protein [K07342]
- FPOAC1_000512: hypothetical protein [K08054]
- FPOAC1_009529: hypothetical protein [K21421; EC 1.-.-.-]
- RAC1 (FPOAC1_005006): Rho GTPase protein rac1 [K04392]

Name of this pathway: Phagosome - Fusarium poae
KEGG pathway fpoa04145
Class: Cellular Processes > Transport and catabolism
